D-erythroascorbate biosynthesis in Suillus luteus UH-Slu-Lm8-n1

Class: Cofactor biosynthesis. Proteins placed by automatic annotation (unreviewed entries).

Other members. Genes: CY34DRAFT_801263 (A0A0D0A6B8)
